Organism: Beta vulgaris
Source: MapMan bin assignment (PLAZA 5.0)

Oxygenase (1):
EL10Ac8g18339

Kinase (1):
EL10Ac6g14097

Multifunctional pyrophosphorylase (1):
EL10Ac1g01366

MapMan bin: Carbohydrate metabolism > nucleotide sugar biosynthesis > UDP-D-glucuronic acid biosynthesis > myo-inositol oxidation pathway (MIOP)
Identifier: 3.13.3.2
Parent bin: Carbohydrate metabolism > nucleotide sugar biosynthesis > UDP-D-glucuronic acid biosynthesis
Child terms with annotated genes: Carbohydrate metabolism > nucleotide sugar biosynthesis > UDP-D-glucuronic acid biosynthesis > myo-inositol oxidation pathway (MIOP) > myo-inositol oxygenase (1); Carbohydrate metabolism > nucleotide sugar biosynthesis > UDP-D-glucuronic acid biosynthesis > myo-inositol oxidation pathway (MIOP) > D-glucuronic acid kinase (1); Carbohydrate metabolism > nucleotide sugar biosynthesis > UDP-D-glucuronic acid biosynthesis > myo-inositol oxidation pathway (MIOP) > multifunctional UDP-monosaccharide pyrophosphorylase (1)
